Glutathione metabolism in Primorskyibacter flagellatus

Class: Sulfur metabolism. Proteins placed by automatic annotation (unreviewed entries).

Member: glutathione gamma-glutamate hydrolase (EC 3.4.19.13); gamma-glutamyltransferase (EC 2.3.2.2). Genes: SAMN06295998_103310 (A0A1W2AVM1)
  glutathione + H2O = L-cysteinylglycine + L-glutamate [RHEA:28807]
  an S-substituted glutathione + H2O = an S-substituted L-cysteinylglycine + L-glutamate [RHEA:59468]
  an N-terminal (5-L-glutamyl)-[peptide] + an alpha-amino acid = 5-L-glutamyl amino acid + an N-terminal L-alpha-aminoacyl-[peptide] [RHEA:23904]
